Organism: Leuconostoc fallax. Proteins placed by automatic annotation (unreviewed entries).

Sub-pathway: GMP from guanine
Step 1 of 1: hypoxanthine phosphoribosyltransferase (EC 2.4.2.8). Genes: C5L23_000492 (A0A4R5N8E6), C5L23_001202 (A0A4R5NA00)
  GMP + diphosphate = guanine + 5-phospho-alpha-D-ribose 1-diphosphate [RHEA:25424]
  IMP + diphosphate = hypoxanthine + 5-phospho-alpha-D-ribose 1-diphosphate [RHEA:17973]

Pathway: GMP biosynthesis via salvage pathway (purine metabolism) in Leuconostoc fallax.
